RNA biosynthesis > organelle machinery > RNA polymerase activities > plastid-encoded RNA polymerase (PEP) complex > regulatory co-factor components > component TAC9
Marchantia polymorpha, MapMan bin assignment (MapMan store resource 538)

Identifier: 15.6.1.2.3.2
Parent bin: RNA biosynthesis > organelle machinery > RNA polymerase activities > plastid-encoded RNA polymerase (PEP) complex > regulatory co-factor components

Genes assigned to this bin (1):
- mapoly0027s0128
